superpathway of pyrimidine deoxyribonucleoside salvage

Organism: Humulus lupulus
Source: HopCyc enzyme list, placed on PMN pathways by enzyme name (computationally predicted pathway/genome database)

Reaction steps:
[pyrimidine deoxyribonucleosides salvage]
1. H+ + H2O + 2'-deoxycytidine => 2'-deoxyuridine + ammonium (EC 3.5.4.5; CYTIDEAM-RXN)
   enzyme: deoxycytidine deaminase, encoded by 005944F.G10, 002772F.G20
2. 2'-deoxyuridine + ATP => H+ + dUMP + ADP (EC 2.7.1.145, 2.7.1.21; DURIDKI-RXN)
   no enzyme is linked to this step in the database
3. a 5,10-methylenetetrahydrofolate + dUMP => dTMP + a 7,8-dihydrofolate (EC 2.1.1.45; THYMIDYLATESYN-RXN)
   enzyme: thymidylate synthase, encoded by 000623F.G13, 000026F.G113, 002249F.G7
4. thymidine + ATP => H+ + dTMP + ADP (EC 2.7.1.145, 2.7.1.21; THYKI-RXN)
   enzyme: thymidine kinase, encoded by 000813F.G28, 002250F.G19, 007217F.G5, 007217F.G6, 006282F.G5, 002297F.G13, 002857F.G18, 000129F.G32, 003761F.G6, 002250F.G8, 002297F.G18
5. 2'-deoxycytidine + a nucleoside triphosphate => dCMP + a nucleoside diphosphate + H+ (EC 2.7.1.74; DEOXYCYTIDINE-KINASE-RXN)
   enzyme: 2'-deoxycytidine kinase, encoded by 002263F.G14
   follows step 1
[pyrimidine deoxyribonucleotide phosphorylation]
6. ATP + dCMP => ADP + dCDP (EC 2.7.4.25, 2.7.4.14, 2.7.4.13; RXN-7913)
   enzyme: dCMP kinase, encoded by 001201F.G17
7. ATP + dCDP => ADP + dCTP (EC 2.7.4.6; DCDPKIN-RXN)
   no enzyme is linked to this step in the database
8. ATP + dTMP => ADP + dTDP (EC 2.7.4.12, 2.7.4.13, 2.7.4.9; DTMPKI-RXN)
   enzyme: dTMP kinase, encoded by 000337F.G21, 003188F.G2, 004130F.G9, 000063F.G43, 006787F.G4, 000020F.G54, 000936F.G11, 003977F.G21, 004663F.G14, 001232F.G8, 002089F.G8, 000946F.G16, 001433F.G8, 000361F.G32
9. ATP + dTDP => ADP + dTTP (EC 2.7.4.6; DTDPKIN-RXN)
   no enzyme is linked to this step in the database

Genes (32): 005944F.G10, 002772F.G20, 000623F.G13, 000026F.G113, 002249F.G7, 000813F.G28, 002250F.G19, 007217F.G5, 007217F.G6, 006282F.G5, 002297F.G13, 002857F.G18, 000129F.G32, 003761F.G6, 002250F.G8, 002297F.G18, 002263F.G14, 001201F.G17, 000337F.G21, 003188F.G2, 004130F.G9, 000063F.G43, 006787F.G4, 000020F.G54, 000936F.G11, 003977F.G21, 004663F.G14, 001232F.G8, 002089F.G8, 000946F.G16, 001433F.G8, 000361F.G32

Identifier: PWY-7200
Pathway class: Pyrimidine Nucleotide Salvage
Sub-pathways: pyrimidine deoxyribonucleosides salvage; pyrimidine deoxyribonucleotide phosphorylation
Evidence in the reference record: computational

Summary (from the reference record of this pathway):
General Background Deoxyribonucleotides are synthesised de novo at the diphosphate level through reduction of the 2’-hydroxyl group of the corresponding ribonucleotides (see pyrimidine deoxyribonucleotides de novo biosynthesis I). This reduction is mediated by the key enzyme ribonucleoside-diphosphate reductase. The de novo synthesis of ribonucleotides is very expensive, and organisms have adapted to salvage potential precursors from their environment. Since nucleotides can not be imported into the cell due to the negative charge of the phosphate groups, salvage is limited to free bases and nucleosides. Salvage is very important for many types of organisms and cells. It has been shown that in quiescent or terminally differentiated mammalian cells, resting in the G0 phase, ribonucleotide reductase is not produced due to a block during transcription and the cells rely on salvage for deoxyribonucleotides for DNA repair [PMID 3044582, 1696835]. Similarly, the salvage pathway is the sole provider of deoxyribonucleotides to be used in DNA repair or mitochondrial DNA replication in G1 cells. Studies with the plant Arabidopsis thaliana showed that uracil salvage is necessary for early development [PMID 19563437] and that uridine salvage plays a crucial role in photoassimilate allocation and partioning [PMID 21828290]. The deoxyribonucleosides enter through the cell membrane by facilitated diffusion via a low affinity, high capacity, non-concentrative nucleoside carrier protein with a wide specificity, possessed by almost all animal cells [PMID 3048401]. The next step in the salvage pathway is the phosphorylation of the nucleosides to monophosphates. Once phosphorylation occurs, the nucleotides are trapped intracellularly due to their negative charge. About This Pathway Deoxyribonucleoside kinases salvage deoxyribonucleosides by phosphorylating them at the 5' position. The key enzymes in the salvage of pyrimidine deoxyribonucleosides are thymidine kinase (EC 2.7.1.21), (which also phosphorylates deoxyuridine) and deoxycytidine kinase (EC 2.7.1.74). This salvage pathway is well characterized in bacteria [PMID 402352], mammals [PMID 7494863], and plants [PMID 22897443]. Mammalian cells contain both of these kinases. In humans deoxycytidine kinase is encoded by the DCK gene, while two isozymes, encoded by TK1 and TK2, catalyze thymidine kinase activity [PMID 6281270, 8380161]. Arabidopsis thaliana posseses two thymidine kinase genes (TK1a and TK1b), and a broad substrate range deoxynucleoside kinase encoded by a single DNK gene that can phosphorylate both 2'-deoxyuridine and 2'-deoxycytidine [PMID 22897443]. Most eubacteria also employ this salvage pathway. However, some organisms, including Escherichia coli and Salmonella enterica enterica serovar Typhi, lack the enzyme that phosphorylates deoxycytidine. The yeast Saccharomyces cerevisiae does not have any deoxyribonucleoside kinases, and thus does not possess this pathway. In addition to these two kinases, the pathway also shows how 2'-deoxycytidine can be salvaged for the synthesis of deoxythymidine nucleotides. This is enabled by deamination to 2'-deoxyuridine, followed by phosphorylation by thymidine kinase to form dUMP. The latter can be converted directly to dTMP by the action of thymidylate synthase (EC 2.1.1.45). Once formed, the monophosphates are phosphorylated further to form the triphosphates that are required for DNA synthesis. dTMP is phosphorylated to the diphosphate form by a specific dTMP kinase (EC 2.7.4.9), while dCMP is phosphorylated in eukaryotes by the bifunctional UMP/CMP kinase (EC 2.7.4.14) and in prokaryotes by a dedicated (d)CMP kinase (EC 2.7.4.25). Both diphosphates, dUDP and dCDP, are phosphorylated to the triphosphate forms by the broad-substrate range nucleoside-diphosphate kinase (EC 2.7.4.6).
